EMBL GEMs Flavobacterium soli DSM 19725: Pyrimidine metabolism
Organism: Flavobacterium soli DSM 19725
4 reactions and 3 genes.
The model file names no subsystems; reactions are grouped by the subsystem or pathway that their identifiers have in BiGG, VMH, KEGG or MetaCyc, so a group may be only a fragment of its pathway.

1. DCMP deaminase (DCMPDA), EC 3.5.4.12
   DCMP + H+ + H2O <-> DUMP + Ammonium  (cytosol)
   Genes: WP_026703918.1

2. ITP:cytidine 5'-phosphotransferase (ITCY), EC 2.7.1.48
   Cytidine + ITP -> CMP + H+ + IDP  (cytosol)
   Genes: WP_026705172.1

3. Pyruvate kinase(5) (PYK5), EC 2.7.1.40
   H+ + IDP + Phosphoenolpyruvate -> ITP + Pyruvate  (cytosol)
   Genes: WP_026703606.1

4. Uridine kinase (ITP:Uridine) (URIK3), EC 2.7.1.48
   ITP + Uridine -> H+ + IDP + UMP  (cytosol)
   Genes: WP_026705172.1

Genes: WP_026703918.1, WP_026705172.1, WP_026703606.1